Galactose metabolism - Oxynema aestuarii
KEGG pathway oxy00052
Organism: Oxynema aestuarii (Prokaryotes > Bacteria > Cyanobacteriota > Oxynema)
Genes are placed on KEGG's reference pathway by orthology. The organism may not use every step.
Class: Metabolism > Carbohydrate metabolism

Reactions
- UDP-alpha-D-galactose <=> UDP-glucose. UDP-glucose <=> UDP-alpha-D-galactose (R00291, EC 5.1.3.2). Catalysed by UDP-glucose 4-epimerase: galE (HCG48_11815).
- D-Tagatose 6-phosphate <=> D-Tagatose 1,6-bisphosphate. D-Tagatose 6-phosphate + ATP <=> D-Tagatose 1,6-bisphosphate + ADP (R03236, EC 2.7.1.11). Catalysed by 6-phosphofructokinase 1: HCG48_15665; ATP-dependent phosphofructokinase / diphosphate-dependent phosphofructokinase: HCG48_15675.
- D-Tagatose 6-phosphate <=> D-Tagatose 1,6-bisphosphate. CTP + D-Tagatose 6-phosphate <=> CDP + D-Tagatose 1,6-bisphosphate (R03237, EC 2.7.1.11). Catalysed by 6-phosphofructokinase 1: HCG48_15665.
- D-Tagatose 6-phosphate <=> D-Tagatose 1,6-bisphosphate. UTP + D-Tagatose 6-phosphate <=> UDP + D-Tagatose 1,6-bisphosphate (R03238, EC 2.7.1.11). Catalysed by 6-phosphofructokinase 1: HCG48_15665.
- D-Tagatose 6-phosphate <=> D-Tagatose 1,6-bisphosphate. ITP + D-Tagatose 6-phosphate <=> IDP + D-Tagatose 1,6-bisphosphate (R03239, EC 2.7.1.11). Catalysed by 6-phosphofructokinase 1: HCG48_15665.
- alpha-D-Glucose <=> alpha-D-Glucose 6-phosphate. ATP + alpha-D-Glucose <=> ADP + alpha-D-Glucose 6-phosphate (R01786, EC 2.7.1.2). Catalysed by glucokinase: HCG48_19745; glucokinase: HCG48_04040.
- Sucrose => D-Glucose + D-Fructose. Sucrose + H2O <=> D-Fructose + D-Glucose (R00801, EC 3.2.1.20, 3.2.1.26). Catalysed by alpha-glucosidase: HCG48_06780; beta-fructofuranosidase: HCG48_24465.
- Raffinose => Melibiose. Raffinose + H2O <=> Melibiose + D-Fructose (R02410, EC 3.2.1.26). Catalysed by beta-fructofuranosidase: HCG48_24465.
- Stachyose => D-Gal alpha 1->6D-Gal alpha 1->6D-Glucose. Stachyose + H2O <=> D-Gal alpha 1->6D-Gal alpha 1->6D-Glucose + D-Fructose (R03635, EC 3.2.1.26). Catalysed by beta-fructofuranosidase: HCG48_24465.
- D-Glucose 1-phosphate <=> UDP-glucose. UTP + D-Glucose 1-phosphate <=> Diphosphate + UDP-glucose (R00289, EC 2.7.7.9). Catalysed by UTP--glucose-1-phosphate uridylyltransferase: HCG48_23160; UTP---glucose-1-phosphate uridylyltransferase: HCG48_10165.
